Fatty acids biosynthesis in Gluconobacter oxydans DSM 3504

Genome GCF_000583855.1 (Alphaproteobacteria); 13 of 15 orthologous groups present.

- AccA, Acetyl-CoA carboxylase alpha subunit (COG0825; EC 6.4.1.2): GLS_RS09630 (WP_041112062.1, 324 aa)
- AccB, Biotin carboxyl carrier protein (COG0511): GLS_RS02285 (WP_041110905.1, 151 aa), GLS_RS12340 (WP_041112444.1, 455 aa)
- AccC, Biotin carboxylase (COG0439; EC 6.3.4.14): GLS_RS02280 (WP_011252019.1, 450 aa)
- AccD, Acetyl-CoA carboxylase beta subunit (COG0777; EC 6.4.1.2): GLS_RS06535 (WP_011252757.1, 289 aa)
- FabD, Malonyl CoA-acyl carrier protein transacylase (COG0331; EC 2.3.1.39): GLS_RS10890 (WP_041112234.1, 314 aa)
- FabH, 3-oxoacyl-[acyl-carrier-protein] synthase III (COG0332; EC 2.3.1.41;EC 2.3.1.180): GLS_RS00580 (WP_041110518.1, 324 aa)
- FabG, 3-oxoacyl-[acyl-carrier-protein] reductase (COG1028; EC 1.1.1.100): GLS_RS02405 (WP_041112568.1, 287 aa), GLS_RS02775 (WP_041111008.1, 237 aa), GLS_RS02785 (WP_041111011.1, 253 aa), GLS_RS03105 (WP_041111098.1, 243 aa), GLS_RS03445 (WP_041111186.1, 252 aa), GLS_RS03670 (WP_148295884.1, 264 aa), GLS_RS04020 (WP_041111327.1, 257 aa), GLS_RS04775 (WP_041112668.1, 262 aa), GLS_RS06125 (WP_011252698.1, 291 aa), GLS_RS08245 (WP_041111858.1, 286 aa), GLS_RS10770 (WP_041112217.1, 266 aa), GLS_RS10875 (WP_041112231.1, 259 aa), GLS_RS10895 (WP_041112235.1, 246 aa), GLS_RS11525 (WP_041112324.1, 255 aa), GLS_RS11645 (WP_041112345.1, 257 aa), GLS_RS11675 (WP_052327578.1, 256 aa)
- FabA, 3-hydroxymyristoyl/3-hydroxydecanoyl-[acyl carrier protein] dehydratase (COG0764; EC 4.2.1.59): GLS_RS09780 (WP_098049544.1, 159 aa)
- FabI, Enoyl-[acyl-carrier-protein] reductase (COG0623; EC 1.3.1.9): GLS_RS10640 (WP_041112199.1, 283 aa)
- FabB, 3-oxoacyl-[acyl-carrier-protein] synthase (COG0304; EC 2.3.1.41): GLS_RS10905 (WP_011253555.1, 428 aa)
- CaiD, Enoyl-CoA hydratase/carnithine racemase (COG1024; EC 4.2.1.17;EC 4.2.1.149): GLS_RS07345 (WP_041111728.1, 232 aa)
- CaiA, Acyl-CoA dehydrogenase (COG1960; EC 1.3.99.-): GLS_RS02800 (WP_052327433.1, 409 aa), GLS_RS07355 (WP_041111729.1, 398 aa), GLS_RS08270 (WP_041111863.1, 378 aa), GLS_RS11520 (WP_041112323.1, 380 aa)
- AcpP, Acyl carrier protein (COG0236): GLS_RS10980 (WP_011253570.1, 84 aa)
Not found in this genome: PaaJ (COG0183), FadB (COG1250)
